D-ribose degradation in Halanaerobium salsuginis

Class: Carbohydrate metabolism. Proteins placed by automatic annotation (unreviewed entries).

Sub-pathway: D-ribose 5-phosphate from beta-D-ribopyranose
Step 1 of 2: D-ribose pyranase (EC 5.4.99.62). Genes: rbsD (SAMN02983006_01925, A0A1I4K6P6)
  beta-D-ribopyranose = beta-D-ribofuranose [RHEA:25432]
Step 2 of 2: ribokinase (EC 2.7.1.15). Genes: rbsK (SAMN02983006_01926, A0A1I4K6D1)
  D-ribose + ATP = D-ribose 5-phosphate + ADP + H(+) [RHEA:13697]
